Hexose metabolism in Chromohalobacter marismortui

Class: Carbohydrate metabolism. Proteins placed by automatic annotation (unreviewed entries).

Member: aldose 1-epimerase (EC 5.1.3.3). Genes: C8E00_102333 (A0A4R7NS60)
  alpha-D-glucose = beta-D-glucose [RHEA:10264]
